Beta-carotene biosynthesis in Xylaria multiplex

Class: Carotenoid biosynthesis. Proteins placed by automatic annotation (unreviewed entries).

Member: lycopene beta-cyclase (EC 5.5.1.19). Genes: GQX73_g2656 (A0A7C8J0G9)
  all-trans-lycopene = gamma-carotene [RHEA:32219]
  gamma-carotene = all-trans-beta-carotene [RHEA:32239]
